Organism: Arabidopsis thaliana
Source: MapMan bin assignment (MapMan store resource 532)

Genes assigned to this bin (6):
AT1G14910, AT4G02650, AT1G03050, AT2G01600, AT4G25940, AT5G57200

MapMan bin: Vesicle trafficking > multi-pathway trafficking regulation > clathrin coated vesicle (CCV) machinery > CCV accessory factor activities > adaptor protein (ECA1/2)
Identifier: 22.5.1.8.2
Parent bin: Vesicle trafficking > multi-pathway trafficking regulation > clathrin coated vesicle (CCV) machinery > CCV accessory factor activities
